# Valine, leucine and isoleucine biosynthesis - Fibrella aestuarina
KEGG pathway fae00290
Organism: Fibrella aestuarina (Prokaryotes > Bacteria > Bacteroidota > Fibrella)
Genes are placed on KEGG's reference pathway by orthology. The organism may not use every step.
Class: Metabolism > Amino acid metabolism

[Valine/isoleucine biosynthesis, pyruvate => valine / 2-oxobutanoate => isoleucine (module M00019, complete in this genome)]
(1) Pyruvate => (S)-2-Acetolactate. (S)-2-Acetolactate + CO2 <=> 2 Pyruvate (R00226, EC 2.2.1.6). Catalysed by acetolactate synthase I/II/III large subunit: FAES_4926; acetolactate synthase I/III small subunit: FAES_4925.
(2) (S)-2-Acetolactate <=> 3-Hydroxy-3-methyl-2-oxobutanoic acid (R05071, EC 1.1.1.86). Catalysed by ketol-acid reductoisomerase: FAES_4924.
(3) 3-Hydroxy-3-methyl-2-oxobutanoic acid <=> (R)-2,3-Dihydroxy-3-methylbutanoate. (R)-2,3-Dihydroxy-3-methylbutanoate + NADP+ <=> 3-Hydroxy-3-methyl-2-oxobutanoic acid + NADPH + H+ (R04440, EC 1.1.1.86). Catalysed by ketol-acid reductoisomerase: FAES_4924.
  Alternative to steps 2-3: (S)-2-Acetolactate => (R)-2,3-Dihydroxy-3-methylbutanoate. (R)-2,3-Dihydroxy-3-methylbutanoate + NADP+ <=> (S)-2-Acetolactate + NADPH + H+ (R04439, EC 1.1.1.86). Catalysed by ketol-acid reductoisomerase: FAES_4924.
(4) (R)-2,3-Dihydroxy-3-methylbutanoate => 3-Methyl-2-oxobutanoic acid. (R)-2,3-Dihydroxy-3-methylbutanoate <=> 3-Methyl-2-oxobutanoic acid + H2O (R04441, EC 4.2.1.9). Catalysed by dihydroxy-acid dehydratase: FAES_4928.
(5) 3-Methyl-2-oxobutanoic acid => L-Valine. L-Valine + 2-Oxoglutarate <=> 3-Methyl-2-oxobutanoic acid + L-Glutamate (R01214, EC 2.6.1.42). Catalysed by branched-chain amino acid aminotransferase: FAES_1627, FAES_5085.
(6) New starting compound: 2-Oxobutanoate => (S)-2-Aceto-2-hydroxybutanoate. Pyruvate + 2-Oxobutanoate <=> (S)-2-Aceto-2-hydroxybutanoate + CO2 (R08648, EC 2.2.1.6). Catalysed by acetolactate synthase I/II/III large subunit: FAES_4926; acetolactate synthase I/III small subunit: FAES_4925.
(7) (S)-2-Aceto-2-hydroxybutanoate <=> (R)-3-Hydroxy-3-methyl-2-oxopentanoate (R05069, EC 1.1.1.86). Catalysed by ketol-acid reductoisomerase: FAES_4924.
(8) (R)-3-Hydroxy-3-methyl-2-oxopentanoate <=> (R)-2,3-Dihydroxy-3-methylpentanoate. (R)-2,3-Dihydroxy-3-methylpentanoate + NADP+ <=> (R)-3-Hydroxy-3-methyl-2-oxopentanoate + NADPH + H+ (R05068, EC 1.1.1.86). Catalysed by ketol-acid reductoisomerase: FAES_4924.
(9) (R)-2,3-Dihydroxy-3-methylpentanoate => (S)-3-Methyl-2-oxopentanoic acid. (R)-2,3-Dihydroxy-3-methylpentanoate <=> (S)-3-Methyl-2-oxopentanoic acid + H2O (R05070, EC 4.2.1.9). Catalysed by dihydroxy-acid dehydratase: FAES_4928.
(10) (S)-3-Methyl-2-oxopentanoic acid => L-Isoleucine. L-Isoleucine + 2-Oxoglutarate <=> (S)-3-Methyl-2-oxopentanoic acid + L-Glutamate (R02199, EC 2.6.1.42). Catalysed by branched-chain amino acid aminotransferase: FAES_1627, FAES_5085.

[Isoleucine biosynthesis, pyruvate => 2-oxobutanoate (module M00535, complete in this genome)]
(1) Pyruvate => (R)-2-Methylmalate. Acetyl-CoA + Pyruvate + H2O <=> (R)-2-Methylmalate + CoA (R07399, EC 2.3.3.21). Catalysed by (R)-citramalate synthase: FAES_4907.
(2) (R)-2-Methylmalate => 2-Methylmaleate. (R)-2-Methylmalate <=> 2-Methylmaleate + H2O (R03896, EC 4.2.1.35). Catalysed by 3-isopropylmalate/(R)-2-methylmalate dehydratase large subunit: FAES_4909; 3-isopropylmalate/(R)-2-methylmalate dehydratase small subunit: FAES_4908.
(3) 2-Methylmaleate => D-erythro-3-Methylmalate. 2-Methylmaleate + H2O <=> D-erythro-3-Methylmalate (R03898, EC 4.2.1.35). Catalysed by 3-isopropylmalate/(R)-2-methylmalate dehydratase large subunit: FAES_4909; 3-isopropylmalate/(R)-2-methylmalate dehydratase small subunit: FAES_4908.
(4) D-erythro-3-Methylmalate => 2-Oxobutanoate. 2-Oxobutanoate + CO2 + NADH + H+ <=> D-erythro-3-Methylmalate + NAD+ (R00994, EC 1.1.1.85). Catalysed by 3-isopropylmalate dehydrogenase: FAES_4906.

[Leucine biosynthesis, 2-oxoisovalerate => 2-oxoisocaproate (module M00432, complete in this genome)]
(1) 3-Methyl-2-oxobutanoic acid + Acetyl-CoA => alpha-Isopropylmalate. alpha-Isopropylmalate + CoA <=> Acetyl-CoA + 3-Methyl-2-oxobutanoic acid + H2O (R01213, EC 2.3.3.13). Catalysed by 2-isopropylmalate synthase: FAES_4905.
(2) alpha-Isopropylmalate <=> (2R,3S)-3-Isopropylmalate. alpha-Isopropylmalate <=> 2-Isopropylmaleate + H2O (R03968, EC 4.2.1.33). Catalysed by 3-isopropylmalate/(R)-2-methylmalate dehydratase large subunit: FAES_4909; 3-isopropylmalate/(R)-2-methylmalate dehydratase small subunit: FAES_4908. Then: (2R,3S)-3-Isopropylmalate <=> 2-Isopropylmaleate + H2O (R04001, EC 4.2.1.33). Catalysed by 3-isopropylmalate/(R)-2-methylmalate dehydratase large subunit: FAES_4909; 3-isopropylmalate/(R)-2-methylmalate dehydratase small subunit: FAES_4908.
(3) (2R,3S)-3-Isopropylmalate => 4-Methyl-2-oxopentanoate. (2R,3S)-3-Isopropylmalate + NAD+ <=> (2S)-2-Isopropyl-3-oxosuccinate + NADH + H+ (R04426, EC 1.1.1.85). Catalysed by 3-isopropylmalate dehydrogenase: FAES_4906. Then: 4-Methyl-2-oxopentanoate + CO2 <=> (2S)-2-Isopropyl-3-oxosuccinate (R01652). Non-enzymatic.

[Further reactions]
  L-Threonine => 2-Oxobutanoate. L-Threonine <=> 2-Oxobutanoate + Ammonia (R00996, EC 4.3.1.19). Catalysed by threonine dehydratase: FAES_4922.
  3-Methyl-2-oxobutanoic acid <=> L-Valine. L-Valine + Pyruvate <=> 3-Methyl-2-oxobutanoic acid + L-Alanine (R01215, EC 2.6.1.66). Catalysed by alanine-synthesizing transaminase: FAES_4365.
  L-Leucine <=> 4-Methyl-2-oxopentanoate. L-Leucine + 2-Oxoglutarate <=> 4-Methyl-2-oxopentanoate + L-Glutamate (R01090, EC 2.6.1.42). Catalysed by branched-chain amino acid aminotransferase: FAES_1627, FAES_5085.

[Modules complete in this genome]
  Valine/isoleucine biosynthesis, pyruvate => valine / 2-oxobutanoate => isoleucine (M00019)
  Isoleucine biosynthesis, pyruvate => 2-oxobutanoate (M00535)
  Isoleucine biosynthesis, threonine => 2-oxobutanoate => isoleucine (M00570)
  Leucine biosynthesis, 2-oxoisovalerate => 2-oxoisocaproate (M00432)
